Lipoic acid metabolism - Haemophilus haemolyticus
KEGG pathway hhz00785
Organism: Haemophilus haemolyticus (Prokaryotes > Bacteria > other Gammaproteobacteria > Haemophilus)
The steps and any description are KEGG's general ones. This genome's genes are matched to them by orthology.
Class: Metabolism > Metabolism of cofactors and vitamins

[Pyruvate oxidation, pyruvate => acetyl-CoA (module M00307, complete in this genome)]
1. Pyruvate + Thiamin diphosphate => 2-(alpha-Hydroxyethyl)thiamine diphosphate. Pyruvate + Thiamin diphosphate <=> 2-(alpha-Hydroxyethyl)thiamine diphosphate + CO2 (R00014, EC 1.2.4.1). Catalysed by pyruvate dehydrogenase E1 component: aceE (NCTC10839_01701).
2. 2-(alpha-Hydroxyethyl)thiamine diphosphate + Enzyme N6-(lipoyl)lysine <=> [Dihydrolipoyllysine-residue acetyltransferase] S-acetyldihydrolipoyllysine + Thiamin diphosphate (R03270, EC 1.2.4.1). Catalysed by pyruvate dehydrogenase E1 component: aceE.
3. [Dihydrolipoyllysine-residue acetyltransferase] S-acetyldihydrolipoyllysine => Acetyl-CoA + Enzyme N6-(dihydrolipoyl)lysine. Acetyl-CoA + Enzyme N6-(dihydrolipoyl)lysine <=> CoA + [Dihydrolipoyllysine-residue acetyltransferase] S-acetyldihydrolipoyllysine (R02569, EC 2.3.1.12). Catalysed by pyruvate dehydrogenase E2 component (dihydrolipoyllysine-residue acetyltransferase): aceF (NCTC10839_01702).
* Alternative to steps 1-3: Pyruvate => Acetyl-CoA. Pyruvate + CoA + NAD+ <=> Acetyl-CoA + CO2 + NADH + H+ (R00209, EC 1.2.1.104). Catalysed by pyruvate dehydrogenase E1 component: aceE; dihydrolipoyl dehydrogenase: lpdA (NCTC10839_01703); pyruvate dehydrogenase E2 component (dihydrolipoyllysine-residue acetyltransferase): aceF.
4. Enzyme N6-(dihydrolipoyl)lysine <=> Enzyme N6-(lipoyl)lysine. Enzyme N6-(dihydrolipoyl)lysine + NAD+ <=> Enzyme N6-(lipoyl)lysine + NADH + H+ (R07618, EC 1.8.1.4). Catalysed by dihydrolipoyl dehydrogenase: lpdA.

[Lipoic acid biosynthesis, plants and bacteria, octanoyl-ACP => dihydrolipoyl-E2/H (module M00881, complete in this genome)]
1. Octanoyl-[acp] => [Lipoyl-carrier protein E2]-N6-octanoyl-L-lysine. Octanoyl-[acp] + Lipoyl-carrier protein E2 <=> [Lipoyl-carrier protein E2]-N6-octanoyl-L-lysine + Acyl-carrier protein (R12427, EC 2.3.1.181). Catalysed by lipoyl(octanoyl) transferase: lipB (NCTC10839_01057).
2. [Lipoyl-carrier protein E2]-N6-octanoyl-L-lysine => Enzyme N6-(dihydrolipoyl)lysine. [Lipoyl-carrier protein E2]-N6-octanoyl-L-lysine + [Fe-S] cluster scaffold protein carrying a [4Fe-4S]2+ cluster + 2 S-Adenosyl-L-methionine + 2 Reduced [2Fe-2S] ferredoxin + 8 H+ <=> Enzyme N6-(dihydrolipoyl)lysine + [Fe-S] cluster scaffold protein + 2 Hydrogen sulfide + 4 Fe2+ + 2 L-Methionine + 2 5'-Deoxyadenosine + 2 Oxidized [2Fe-2S] ferredoxin (R12423, EC 2.8.1.8). Catalysed by lipoyl synthase: lipA (NCTC10839_01058).
3. From the substrate of step 1: Octanoyl-[acp] => [Glycine cleavage system H]-N6-octanoyl-L-lysine. Octanoyl-[acp] + Glycine cleavage system H <=> [Glycine cleavage system H]-N6-octanoyl-L-lysine + Acyl-carrier protein (R12428, EC 2.3.1.181). Catalysed by lipoyl(octanoyl) transferase: lipB.
4. [Glycine cleavage system H]-N6-octanoyl-L-lysine => Dihydrolipoylprotein. [Glycine cleavage system H]-N6-octanoyl-L-lysine + [Fe-S] cluster scaffold protein carrying a [4Fe-4S]2+ cluster + 2 S-Adenosyl-L-methionine + 2 Reduced [2Fe-2S] ferredoxin + 8 H+ <=> Dihydrolipoylprotein + [Fe-S] cluster scaffold protein + 2 Hydrogen sulfide + 4 Fe2+ + 2 L-Methionine + 2 5'-Deoxyadenosine + 2 Oxidized [2Fe-2S] ferredoxin (R12424, EC 2.8.1.8). Catalysed by lipoyl synthase: lipA.

[Further reactions]
* Dihydrolipoylprotein <=> Lipoylprotein. Dihydrolipoylprotein + NAD+ <=> Lipoylprotein + NADH + H+ (R03815, EC 1.8.1.4). Catalysed by dihydrolipoyl dehydrogenase: lpdA.
* 2-Oxoglutarate + Thiamin diphosphate => 3-Carboxy-1-hydroxypropyl-ThPP. 2-Oxoglutarate + Thiamin diphosphate <=> 3-Carboxy-1-hydroxypropyl-ThPP + CO2 (R00621, EC 1.2.4.2). Catalysed by 2-oxoglutarate dehydrogenase E1 component: sucA (NCTC10839_01214).
* 3-Carboxy-1-hydroxypropyl-ThPP + Enzyme N6-(lipoyl)lysine <=> [Dihydrolipoyllysine-residue succinyltransferase] S-succinyldihydrolipoyllysine + Thiamin diphosphate (R03316, EC 1.2.4.2). Catalysed by 2-oxoglutarate dehydrogenase E1 component: sucA.
* [Dihydrolipoyllysine-residue succinyltransferase] S-glutaryldihydrolipoyllysine => Enzyme N6-(dihydrolipoyl)lysine + Glutaryl-CoA. Glutaryl-CoA + Enzyme N6-(dihydrolipoyl)lysine <=> CoA + [Dihydrolipoyllysine-residue succinyltransferase] S-glutaryldihydrolipoyllysine (R02571, EC 2.3.1.61). Catalysed by 2-oxoglutarate dehydrogenase E2 component (dihydrolipoamide succinyltransferase): sucB (NCTC10839_01215).
* [Dihydrolipoyllysine-residue succinyltransferase] S-succinyldihydrolipoyllysine => Succinyl-CoA + Enzyme N6-(dihydrolipoyl)lysine. Succinyl-CoA + Enzyme N6-(dihydrolipoyl)lysine <=> CoA + [Dihydrolipoyllysine-residue succinyltransferase] S-succinyldihydrolipoyllysine (R02570, EC 2.3.1.61). Catalysed by 2-oxoglutarate dehydrogenase E2 component (dihydrolipoamide succinyltransferase): sucB.

[Modules complete in this genome]
* Pyruvate oxidation, pyruvate => acetyl-CoA (M00307)
* Lipoic acid biosynthesis, plants and bacteria, octanoyl-ACP => dihydrolipoyl-E2/H (M00881)
